Riboflavin metabolism - Cimex lectularius (bed bug)
KEGG pathway clec00740
Organism: Cimex lectularius (bed bug) (Eukaryotes > Animals > Insects > other Insecta)
Projected from a reference pathway through KEGG orthologs, so not all of it need apply to this organism.
Class: Metabolism > Metabolism of cofactors and vitamins

## Reactions
Riboflavin => FMN. ATP + Riboflavin <=> ADP + FMN (R00549, EC 2.7.1.26). Catalysed by riboflavin kinase: Rfk (106670229).
FMN => FAD. ATP + FMN <=> Diphosphate + FAD (R00161, EC 2.7.7.2). Catalysed by FAD synthetase: 106665928.
FMN => Riboflavin. FMN + H2O <=> Riboflavin + Orthophosphate (R00548, EC 3.1.3.2). Catalysed by low molecular weight phosphotyrosine protein phosphatase: 106667855; lysosomal acid phosphatase: 106660957, 106668083, 106673774, 106673773, 106673467, 112126120, 106670403.
